Iron-sulfur cluster biosynthesis in Colletotrichum fructicola Nara gc5

Class: Cofactor biosynthesis. Proteins placed by automatic annotation (unreviewed entries).

Other members. Genes: CGGC5_v015574 (L2FKW2)
